Organism: Durio zibethinus
Source: MapMan bin assignment (PLAZA 5.0)

Genes assigned to this bin (2):
- Duzib068G0651
- Duzib205G1855

MapMan bin: Protein homeostasis > proteolysis > serine-type peptidase activities > S8-class protease (subtilisin) families > protease (SBT6.2)
Identifier: 19.4.2.1.7
Parent bin: Protein homeostasis > proteolysis > serine-type peptidase activities > S8-class protease (subtilisin) families
